Organism: Candidatus Erwinia haradaeae. Proteins placed by automatic annotation (unreviewed entries).

Sub-pathway: menaquinol from 1,4-dihydroxy-2-naphthoate
Step 2 of 2: demethylmenaquinone methyltransferase (EC 2.1.1.163); 2-methoxy-6-polyprenyl-1,4-benzoquinol methylase (EC 2.1.1.201). Genes: ubiE (ERCIPSTX3056_592, A0A451DLF2)
  a 2-demethylmenaquinol + S-adenosyl-L-methionine = a menaquinol + S-adenosyl-L-homocysteine + H(+) [RHEA:42640]
  a 2-methoxy-6-(all-trans-polyprenyl)benzene-1,4-diol + S-adenosyl-L-methionine = a 5-methoxy-2-methyl-3-(all-trans-polyprenyl)benzene-1,4-diol + S-adenosyl-L-homocysteine + H(+) [RHEA:28286]

Pathway: menaquinone biosynthesis (quinol/quinone metabolism) in Candidatus Erwinia haradaeae.
